A KEGG organism pathway
Organism: Mercurialis annua (annual mercury) (Eukaryotes > Plants > Eudicots > Spurge family)
The steps and any description are KEGG's general ones. This genome's genes are matched to them by orthology.
Only part of this genome's gene assignments is listed here.

Interactions and regulation (reference wiring, genes placed by orthology)
  126661023 [RAPTOR] binds 126681137 [MTOR].
  126681137 [MTOR] binds 126682844 [MLST8].
  The complex of 126661023 [RAPTOR] + 126681137 [MTOR] + 126682844 [MLST8] inhibits the complex of 126664250 [ULK2] + 126655889 [ATG13]/126680574 [ATG13] + 126683445 [ATG11] + 126657708 [ATG101] by phosphorylation.
  The complex of 126661023 [RAPTOR] + 126681137 [MTOR] + 126682844 [MLST8] activates 126660159 [IGBP1].
  126660159 [IGBP1] activates 126669255 [PPP2C] group (126669255 [PPP2C], 126671661 [PPP2C], 126677309 [PPP2C], 126687998 [PPP2C]).
  126669255 [PPP2C] group inhibits the complex of 126664250 [ULK2] + 126655889 [ATG13]/126680574 [ATG13] + 126683445 [ATG11] + 126657708 [ATG101] by dephosphorylation.
  126664250 [ULK2] activates 126655889 [ATG13]/126680574 [ATG13].
  126655889 [ATG13]/126680574 [ATG13] binds 126657708 [ATG101] and 126683445 [ATG11].
  126683445 [ATG11] binds 126657708 [ATG101].
  126655960 [PIK3C3] activates 1-Phosphatidyl-D-myo-inositol by phosphorylation.
  126654487 [ATG10L] activates 126682266 [ATG12].
  126676208 [ATG5] binds 126682266 [ATG12].
  126675249 [ATG16L1] binds the complex of 126682266 [ATG12] + 126676208 [ATG5].
  The complex of 126675249 [ATG16L1] + 126682266 [ATG12] + 126676208 [ATG5] indirectly activates 126679475 [GABARAP]/126685862 [GABARAP].
  The complex of 126675249 [ATG16L1] + 126682266 [ATG12] + 126676208 [ATG5] activates 126673765 [ATG3].
  126673765 [ATG3] activates 126679475 [GABARAP]/126685862 [GABARAP].
  126688164 [ATG4] activates 126679475 [GABARAP]/126685862 [GABARAP].
  126688164 [ATG4] inhibits the complex of 126679475 [GABARAP]/126685862 [GABARAP] + Phosphatidylethanolamine.
  126673948 [ATG7] activates 126682266 [ATG12] and 126679475 [GABARAP]/126685862 [GABARAP].

Genes
  126655960: phosphatidylinositol 3-kinase, root isoform [K00914; EC 2.7.1.137]
  126669255: serine\/threonine-protein phosphatase PP2A-2 catalytic subunit [K04382; EC 3.1.3.16]
  126671661: serine\/threonine-protein phosphatase PP2A-2 catalytic subunit-like [K04382; EC 3.1.3.16]
  126677309: serine\/threonine-protein phosphatase PP2A-4 catalytic subunit [K04382; EC 3.1.3.16]
  126687998: serine\/threonine-protein phosphatase PP2A catalytic subunit [K04382; EC 3.1.3.16]
  126681137: serine\/threonine-protein kinase TOR isoform X1 [K07203; EC 2.7.11.1]
  126661023: regulatory associated protein of mTOR [K07204]
  126682844: target of rapamycin complex subunit LST8 [K08266]
  126664250: serine\/threonine-protein kinase ATG1c isoform X1 [K08269; EC 2.7.11.1]
  126683445: autophagy-related protein 11 [K08330]
  126655889: autophagy-related protein 13b [K08331]
  126680574: autophagy-related protein 13a-like [K08331]
  126667795: serine\/threonine-protein kinase VPS15 isoform X1 [K08333; EC 2.7.11.1]
  130014461: serine\/threonine-protein kinase VPS15-like isoform X1 [K08333; EC 2.7.11.1]
  126653459: beclin [K08334]
  126682266: ubiquitin-like protein ATG12 [K08336]
  126673948: ubiquitin-like modifier-activating enzyme ATG7 [K08337]
  126676208: autophagy-related protein 5 [K08339]
  126679475: autophagy-related protein 8f [K08341]
  126685862: autophagy-related protein 8f [K08341]
  126688164: cysteine protease ATG4 [K08342; EC 3.4.22.-]
  126673765: ubiquitin-like-conjugating enzyme ATG3 [K08343]
  126660159: immunoglobulin-binding protein 1 [K17606]
  126654487: ubiquitin-like-conjugating enzyme ATG10 [K17888]
  126675249: autophagy-related protein 16-1 [K17890]
  126662312: autophagy-related protein 2 [K17906]
  126655786: autophagy-related protein 9 [K17907]
  126665216: autophagy-related protein 18 [K17908]
  126657708: autophagy-related protein 101 [K19730]

The pathway described above: Autophagy - other - Mercurialis annua (annual mercury)
KEGG pathway mean04136
Class: Cellular Processes > Transport and catabolism
